Glyoxylate cycle in Planococcus lenghuensis

Class: Carbohydrate metabolism. Proteins placed by automatic annotation (unreviewed entries).

Sub-pathway: (S)-malate from isocitrate
Step 2 of 2: malate synthase (EC 2.3.3.9). Genes: B0X71_13315 (A0A1Q2L0P5)
  glyoxylate + acetyl-CoA + H2O = (S)-malate + CoA + H(+) [RHEA:18181]
